MapMan bin: Lipid metabolism > fatty acid biosynthesis > fatty acid desaturation > electron supply > NADH:cytochrome-b5 reductase (CBR1)
Species: Secale cereale
Database: MapMan bin assignment (PLAZA 5.0)
Identifier: 5.1.7.1.1
Parent bin: Lipid metabolism > fatty acid biosynthesis > fatty acid desaturation > electron supply

Genes assigned to this bin (2):
- GWHGASIY016352
- GWHGASIY003983
